Protein biosynthesis > ribosome biogenesis > small ribosomal subunit (SSU) > SSU proteome > component RPS20
Setaria italica, MapMan bin assignment (PLAZA 5.0)

Identifier: 17.1.3.1.22
Parent bin: Protein biosynthesis > ribosome biogenesis > small ribosomal subunit (SSU) > SSU proteome

Genes assigned to this bin (2):
- Seita.9G468800
- Seita.4G023300
